One subsystem of Lactobacillus kisonensis DSM 19906 = JCM 15041 (Tjmoutinho/Lactobacillus), a genome-scale metabolic model of Lentilactobacillus kisonensis DSM 19906 = JCM 15041: 3 reactions and 11 genes.
The model file names no subsystems; reactions are grouped by the subsystem or pathway that their identifiers have in BiGG, VMH, KEGG or MetaCyc, so a group may be only a fragment of its pathway.

1. S-Adenosyl-L-methionine:tyramine N-methyltransferase, EC 2.1.1.27
   S-Adenosyl-L-methionine + Tyramine <-> S-Adenosyl-homocysteine + H+ + N-Methyltyramine  (cytosol)
   Genes: 1423766_._4_._peg_._683

2. 4-Hydroxyphenylpyruvate:oxygen oxidoreductase (decarboxylating), EC 1.2.3.13
   O2 + 2 p-hydroxyphenylpyruvate <-> 2 CO2 + 2 4-Hydroxyphenylacetate  (cytosol)
   Genes: 1423766_._4_._peg_._1609 or 1423766_._4_._peg_._873

3. 3,4-Dihydroxyphenylethyleneglycol:NAD+ oxidoreductase, EC 1.1.1.1
   NAD + 3,4-Dihydroxyphenylethyleneglycol <-> NADH + H+ + 3,4-Dihydroxymandelaldehyde  (cytosol)
   Genes: 1423766_._4_._peg_._1356 or 1423766_._4_._peg_._1370 or 1423766_._4_._peg_._1718 or 1423766_._4_._peg_._1974 or 1423766_._4_._peg_._2128 or 1423766_._4_._peg_._2163 or 1423766_._4_._peg_._236 or 1423766_._4_._peg_._909

Genes: 1423766_._4_._peg_._683, 1423766_._4_._peg_._1609, 1423766_._4_._peg_._873, 1423766_._4_._peg_._1356, 1423766_._4_._peg_._1370, 1423766_._4_._peg_._1718, 1423766_._4_._peg_._1974, 1423766_._4_._peg_._2128, 1423766_._4_._peg_._2163, 1423766_._4_._peg_._236, 1423766_._4_._peg_._909

Subsystem: Tyrosine metabolism